L-homocysteine biosynthesis in Stappia indica

Class: Amino-acid biosynthesis. Proteins placed by automatic annotation (unreviewed entries).

Sub-pathway: L-homocysteine from S-adenosyl-L-homocysteine
Step 1 of 1: adenosylhomocysteinase (EC 3.13.2.1). Genes: ahcY (SAMN05421512_110218, A0A285TDS4)
  S-adenosyl-L-homocysteine + H2O = L-homocysteine + adenosine [RHEA:21708]
